A KEGG organism pathway
Organism: Candidozyma auris (Eukaryotes > Fungi > Ascomycetes > Pichiomycetes)
The steps and any description are KEGG's general ones. This genome's genes are matched to them by orthology.

Reaction sequence 1
Step 1: L-Glutamate => 4-Aminobutanoate. L-Glutamate <=> 4-Aminobutanoate + CO2 (R00261, EC 4.1.1.15). Catalysed by glutamate decarboxylase: CJI96_0000058, CJI96_0000702.
Step 2: 4-Aminobutanoate <=> Succinate semialdehyde. 4-Aminobutanoate + 2-Oxoglutarate <=> Succinate semialdehyde + L-Glutamate (R01648, EC 2.6.1.19). Catalysed by 4-aminobutyrate aminotransferase / (S)-3-amino-2-methylpropionate transaminase: CJI96_0002016, CJI96_0003235.
Step 3: Succinate semialdehyde => Succinate. Succinate semialdehyde + NAD+ + H2O <=> Succinate + NADH + H+ (R00713, EC 1.2.1.16). Catalysed by succinate-semialdehyde dehydrogenase / glutarate-semialdehyde dehydrogenase: CJI96_0000579, CJI96_0004491. Alternatively: Succinate semialdehyde + NADP+ + H2O <=> Succinate + NADPH + H+ (R00714, EC 1.2.1.16, 1.2.1.79). Catalysed by succinate-semialdehyde dehydrogenase / glutarate-semialdehyde dehydrogenase: CJI96_0000579, CJI96_0004491.

Further reactions
  L-Glutamate <=> Ammonia + 2-Oxoglutarate. L-Glutamate + NAD+ + H2O <=> 2-Oxoglutarate + Ammonia + NADH + H+ (R00243, EC 1.4.1.2). Catalysed by glutamate dehydrogenase: CJI96_0005220.
  L-Glutamine + 2-Oxoglutarate => L-Glutamate. 2 L-Glutamate + NAD+ <=> L-Glutamine + 2-Oxoglutarate + NADH + H+ (R00093, EC 1.4.1.14). Catalysed by glutamate synthase (NADH): CJI96_0003482.
  L-Glutamate <=> Ammonia + 2-Oxoglutarate. L-Glutamate + NADP+ + H2O <=> 2-Oxoglutarate + Ammonia + NADPH + H+ (R00248, EC 1.4.1.4). Catalysed by glutamate dehydrogenase (NADP+): CJI96_0003359.
  L-Glutamate => L-Glutamine. ATP + L-Glutamate + Ammonia <=> ADP + Orthophosphate + L-Glutamine (R00253, EC 6.3.1.2). Catalysed by glutamine synthetase: CJI96_0004589.
  L-Glutamine => Ammonia + L-Glutamate. L-Glutamine + H2O <=> L-Glutamate + Ammonia (R00256, EC 6.3.5.5). Catalysed by carbamoyl-phosphate synthase large subunit: CJI96_0005023; carbamoyl-phosphate synthase small subunit: CJI96_0004017; carbamoyl-phosphate synthase / aspartate carbamoyltransferase: CJI96_0002752.
  L-Glutamine => Carbamoyl phosphate. 2 ATP + L-Glutamine + HCO3- + H2O <=> 2 ADP + Orthophosphate + L-Glutamate + Carbamoyl phosphate (R00575, EC 6.3.5.5). Catalysed by carbamoyl-phosphate synthase large subunit: CJI96_0005023; carbamoyl-phosphate synthase small subunit: CJI96_0004017; carbamoyl-phosphate synthase / aspartate carbamoyltransferase: CJI96_0002752.
  2-Oxoglutaramate => 2-Oxoglutarate. 2-Oxoglutaramate + H2O <=> 2-Oxoglutarate + Ammonia (R00269, EC 3.5.1.3). Catalysed by omega-amidase: CJI96_0000394.
  L-Glutamine => D-Glucosamine 6-phosphate. L-Glutamine + D-Fructose 6-phosphate <=> L-Glutamate + D-Glucosamine 6-phosphate (R00768, EC 2.6.1.16). Catalysed by glutamine---fructose-6-phosphate transaminase (isomerizing): CJI96_0000477.
  L-Glutamine => 5-Phosphoribosylamine. 5-Phosphoribosylamine + Diphosphate + L-Glutamate <=> L-Glutamine + 5-Phospho-alpha-D-ribose 1-diphosphate + H2O (R01072, EC 2.4.2.14). Catalysed by amidophosphoribosyltransferase: CJI96_0004222.
  (S)-1-Pyrroline-5-carboxylate <=> L-Glutamate. (S)-1-Pyrroline-5-carboxylate + NAD+ + 2 H2O <=> L-Glutamate + NADH + H+ (R00707, EC 1.2.1.88). Catalysed by 1-pyrroline-5-carboxylate dehydrogenase: CJI96_0005340.
  (S)-1-Pyrroline-5-carboxylate <=> L-Glutamate. (S)-1-Pyrroline-5-carboxylate + NADP+ + 2 H2O <=> L-Glutamate + NADPH + H+ (R00708, EC 1.2.1.88). Catalysed by 1-pyrroline-5-carboxylate dehydrogenase: CJI96_0005340.
  L-Alanine <=> Pyruvate. L-Alanine + 2-Oxoglutarate <=> Pyruvate + L-Glutamate (R00258, EC 2.6.1.2). Catalysed by alanine transaminase: CJI96_0000177.
  L-Alanine => Pyruvate. L-Alanine + Glyoxylate <=> Pyruvate + Glycine (R00369, EC 2.6.1.44). Catalysed by alanine-glyoxylate transaminase / serine-glyoxylate transaminase / serine-pyruvate transaminase: CJI96_0005072.
  2-Oxosuccinamate => Oxaloacetate. 2-Oxosuccinamate + H2O <=> Oxaloacetate + Ammonia (R00348, EC 3.5.1.3). Catalysed by omega-amidase: CJI96_0000394.
  L-Aspartate <=> Oxaloacetate. L-Aspartate + 2-Oxoglutarate <=> Oxaloacetate + L-Glutamate (R00355, EC 2.6.1.1). Catalysed by aspartate aminotransferase, cytoplasmic: CJI96_0003333, CJI96_0003630; aspartate aminotransferase, mitochondrial: CJI96_0005032.
  L-Asparagine => L-Aspartate. L-Asparagine + H2O <=> L-Aspartate + Ammonia (R00485, EC 3.5.1.1). Catalysed by L-asparaginase: CJI96_0000606.
  L-Aspartate <=> L-Asparagine. ATP + L-Aspartate + L-Glutamine + H2O <=> AMP + Diphosphate + L-Asparagine + L-Glutamate (R00578, EC 6.3.5.4). Catalysed by asparagine synthase (glutamine-hydrolysing): CJI96_0004984.
  L-Aspartate => N6-(1,2-Dicarboxyethyl)-AMP. GTP + IMP + L-Aspartate <=> GDP + Orthophosphate + N6-(1,2-Dicarboxyethyl)-AMP (R01135, EC 6.3.4.4). Catalysed by adenylosuccinate synthase: CJI96_0005253.
  N6-(1,2-Dicarboxyethyl)-AMP => Fumarate. N6-(1,2-Dicarboxyethyl)-AMP <=> Fumarate + AMP (R01083, EC 4.3.2.2). Catalysed by adenylosuccinate lyase: CJI96_0003298.
  L-Aspartate => N-Carbamoyl-L-aspartate. Carbamoyl phosphate + L-Aspartate <=> Orthophosphate + N-Carbamoyl-L-aspartate (R01397, EC 2.1.3.2). Catalysed by carbamoyl-phosphate synthase / aspartate carbamoyltransferase: CJI96_0002752.
  L-Aspartate => N-(L-Arginino)succinate. ATP + L-Citrulline + L-Aspartate <=> AMP + Diphosphate + N-(L-Arginino)succinate (R01954, EC 6.3.4.5). Catalysed by argininosuccinate synthase: CJI96_0003412.
  N-(L-Arginino)succinate => Fumarate. N-(L-Arginino)succinate <=> Fumarate + L-Arginine (R01086, EC 4.3.2.1). Catalysed by argininosuccinate lyase: CJI96_0002790.

Compounds on the reference map, across all species
Ammonia; Pyruvate; L-Glutamate; 2-Oxoglutarate; Oxaloacetate; L-Alanine; Succinate; L-Aspartate; L-Glutamine; Fumarate; L-Asparagine; Citrate; Carbamoyl phosphate; Succinate semialdehyde; 4-Aminobutanoate; D-Glucosamine 6-phosphate; D-Aspartate; N-Carbamoyl-L-aspartate; 2-Oxoglutaramate; N-Acetyl-L-aspartate; 2-Oxosuccinamate; 5-Phosphoribosylamine; N-(L-Arginino)succinate; N6-(1,2-Dicarboxyethyl)-AMP; (S)-1-Pyrroline-5-carboxylate; N-Acetylaspartylglutamate; beta-Citryl-L-glutamate; N-Acetylaspartylglutamylglutamate

Name of this pathway: Alanine, aspartate and glutamate metabolism - Candidozyma auris
KEGG pathway caur00250
Class: Metabolism > Amino acid metabolism

Modules complete in this genome
  GABA (gamma-Aminobutyrate) shunt (M00027)

Related pathways
  Glycolysis / Gluconeogenesis; Citrate cycle (TCA cycle); Arginine biosynthesis; Purine metabolism; Pyrimidine metabolism; Glycine, serine and threonine metabolism; Monobactam biosynthesis; Lysine biosynthesis; Arginine and proline metabolism; Histidine metabolism; beta-Alanine metabolism; Cyanoamino acid metabolism; D-Amino acid metabolism; Glutathione metabolism; Amino sugar and nucleotide sugar metabolism; Pyruvate metabolism; Glyoxylate and dicarboxylate metabolism; Butanoate metabolism; C5-Branched dibasic acid metabolism; Nicotinate and nicotinamide metabolism; Pantothenate and CoA biosynthesis; Porphyrin metabolism; Nitrogen metabolism
